iAZ900 (YeastsModels): Cysteine Metabolism
Organism: Saccharomyces cerevisiae S288C
9 reactions and 9 genes.

reaction | equation | compartment | EC | gene rule | PMID
2 hydroxybutyrate cotransport with proton | 2 Hydroxybutyrate [extra_organism] + H [extra_organism] <=> 2 Hydroxybutyrate [cytosol] + H [cytosol] | several | - | - | -
2 HydroxybutyrateNAD oxidoreductase | 2 Hydroxybutyrate + NAD+ <=> 2 Oxobutanoate + H + Nicotinamide adenine dinucleotide reduced | cytosol | 1.1.1.27 | - | -
sulfate adenylyltransferase | ATP + H + Sulfate => Adenosine 5 phosphosulfate + Diphosphate | cytosol | 2.7.7.4 | MET3 | -
adenylyl sulfate kinase | Adenosine 5 phosphosulfate + ATP => ADP + H + 3 Phosphoadenylyl sulfate | cytosol | 2.7.1.25 | MET14 | -
phosphoadenylyl sulfate reductase thioredoxin | 3 Phosphoadenylyl sulfate + Reduced thioredoxin => 2 H + Adenosine 3 5 bisphosphate + Sulfite + Oxidized thioredoxin | cytosol | 1.8.4.8 | (MET16 and TRX1) or (MET16 and TRX2) | -
3 5 bisphosphate nucleotidase | H2O + Adenosine 3 5 bisphosphate => AMP + Phosphate | cytosol | 3.1.3.7 | MET22 | -
sulfite reductase NADPH2 | 3 H2O + Hydrogen sulfide + 3 NADP+ <=> 5 H + 3 Nicotinamide adenine dinucleotide phosphate reduced + Sulfite | cytosol | 1.8.2.2 | MET10 or MET5 | -
sulfate adenylyltransferase ADP | ADP + H + Sulfate <=> Adenosine 5 phosphosulfate + Phosphate | cytosol | 2.7.7.5 | APA1 | -
serine O acetyltransferase irreversible | Acetyl CoA + L Serine => O Acetyl L serine + CoA | cytosol | 2.3.1.30 | - | -

Genes: MET14, MET22, MET16, TRX1, TRX2, MET3, APA1, MET10, MET5